# Protein translocation > chloroplast > inner envelope TIC translocation system > redox regulon complex > component Tic32

Organism: Cenchrus purpureus
Source: MapMan bin assignment (PLAZA 5.0)

Genes assigned to this bin (3):
- GWHGAORA028236
- GWHGAORA008745
- GWHGAORA047545

Identifier: 23.1.3.5.1
Parent bin: Protein translocation > chloroplast > inner envelope TIC translocation system > redox regulon complex
